EMBL GEMs Faecalibaculum rodentium Alo17: Anaplerotic Reactions
Organism: Faecalibaculum rodentium Alo17
4 reactions and 2 genes.
The model file names no subsystems; reactions are grouped by the subsystem or pathway that their identifiers have in BiGG, VMH, KEGG or MetaCyc, so a group may be only a fragment of its pathway.

reaction | equation | compartment | EC | gene rule | PMID
MALS: Malate synthase | Acetyl-CoA + Glyoxylate + H2O -> CoA + H+ + L-Malate | cytosol | 2.3.3.9 | - | -
ME1: Malic enzyme (NAD) | L-Malate + NAD+ -> CO2 + NADH + Pyruvate | cytosol | 1.1.1.39 | aalo17_RS07810 | -
ME2: Malic enzyme (NADP) | L-Malate + NADP+ -> CO2 + NADPH + Pyruvate | cytosol | 1.1.1.40 | aalo17_RS07810 | -
PPA: Inorganic diphosphatase | H2O + Diphosphate -> H+ + 2 Phosphate | cytosol | 3.6.1.1 | aalo17_RS07820 | -

Genes: aalo17_RS07810, aalo17_RS07820